Lipopolysaccharide Biosynthesis / Recycling in Anaeroarcus burkinensis DSM 6283
Subsystem of EMBL GEMs Anaeroarcus burkinensis DSM 6283, a genome-scale metabolic model of Anaeroarcus burkinensis DSM 6283. It holds 50 reactions and 27 genes.
The model file names no subsystems; reactions are grouped by the subsystem or pathway that their identifiers have in BiGG, VMH, KEGG or MetaCyc, so a group may be only a fragment of its pathway.

- D-Arabinose 5-phosphate + H2O + Phosphoenolpyruvate -> 3-Deoxy-D-manno-octulosonate 8-phosphate + Phosphate in the cytosol. 3-deoxy -D-manno-octulosonic -acid 8-phosphate synthase (EC 2.5.1.55), encoded by WP_027937072.1.
- H2O + 3-Deoxy-D-manno-octulosonate 8-phosphate -> 3-Deoxy-D-manno-2-octulosonate + Phosphate in the cytosol. 3-deoxy-manno-octulosonate-8-phosphatase (EC 3.1.3.45), encoded by WP_037350646.1.
- CTP + 3-Deoxy-D-manno-2-octulosonate -> CMP-3-deoxy-D-manno-octulosonate + Diphosphate in the cytosol. 3-deoxy-manno-octulosonate cytidylyltransferase (EC 2.7.7.38), encoded by WP_027937071.1 or WP_027937184.1.
- CMP-3-deoxy-D-manno-octulosonate + 2,3,2'3'-Tetrakis(beta-hydroxymyristoyl)-D-glucosaminyl-1,6-beta-D-glucosamine 1,4'-bisphosphate -> CMP + H+ + KDO-lipid IV(A) in the cytosol. 3-deoxy-D-manno-octulosonic acid transferase (EC 2.4.99.12), encoded by WP_027937069.1.
- CMP-3-deoxy-D-manno-octulosonate + KDO-lipid IV(A) -> CMP + H+ + KDO(2)-lipid IV(A) in the cytosol. 3-deoxy-D-manno-octulosonic acid transferase (EC 2.4.99.13), encoded by WP_027937069.1.
- Dodecanoyl-ACP (n-C12:0ACP) + KDO(2)-lipid IV(A) -> Acyl carrier protein + KDO(2)-lipid IV(A) with laurate in the cytosol. Endotoxin Synthesis (lauroyl transferase) (EC 2.3.1.241), encoded by WP_027937063.1.
- (R)-3-Hydroxytetradecanoyl-[acyl-carrier protein] + UDP-N-acetyl-D-glucosamine <-> Acyl carrier protein + UDP-3-O-(3-hydroxytetradecanoyl)-N-acetylglucosamine in the cytosol. UDP-N-acetylglucosamine acyltransferase (EC 2.3.1.129), encoded by WP_027937065.1.
- (R)-3-Hydroxytetradecanoyl-[acyl-carrier protein] + UDP-2-N-acetylglucose-2,3-diamine <-> Acyl carrier protein + H+ + UDP-3-N-(3-hydroxytetradecanoyl)-2-N-acetylglucosediamine in the cytosol. UDP-2-N-acetylglucose-2,3-diamine acyltransferase, encoded by WP_027937065.1.
- H2O + UDP-3-N-(3-hydroxytetradecanoyl)-2-N-acetylglucosediamine -> Acetate + UDP-3-N-(3-hydroxytetradecanoyl)-glucose-2,3-diamine in the cytosol. UDP-3-N-2-N-acetylglucosediamine deacetylase, no gene assigned.
- (R)-3-Hydroxytetradecanoyl-[acyl-carrier protein] + UDP-3-N-(3-hydroxytetradecanoyl)-glucose-2,3-diamine -> Acyl carrier protein + H+ + UDP-2,3-bis(3-hydroxytetradecanoyl)glucosediamine in the cytosol. UDP-3-N-(3-hydroxymyristoyl)glucosediamine 2-N-acyltransferase, encoded by WP_027937061.1.
- 2,3-Bis(3-hydroxytetradecanoyl)-beta-D-glucosediamine 1-phosphate + UDP-2,3-bis(3-hydroxytetradecanoyl)glucosediamine -> H+ + UDP + Lipid A Disaccharide (glucosediaminyl) in the cytosol. Lipid A disaccaride synthase (glucosediaminyl), encoded by WP_027937067.1.
- ATP + Lipid A Disaccharide (glucosediaminyl) -> ADP + H+ + 2,3,2'3'-Tetrakis(beta-hydroxymyristoyl)-D-glucosaminyl-1,6-beta-D-glucosediaminyl 1,4'-bisphosphate in the cytosol. Tetraacyldisaccharide 4'kinase (glucosediaminyl), encoded by WP_027937070.1.
- CMP-3-deoxy-D-manno-octulosonate + 2,3,2'3'-Tetrakis(beta-hydroxymyristoyl)-D-glucosaminyl-1,6-beta-D-glucosediaminyl 1,4'-bisphosphate -> CMP + H+ + KDO-lipid IV(A) (glucosediaminyl) in the cytosol. 3-deoxy-D-manno-octulosonic acid transferase (glucosediaminyl), encoded by WP_027937069.1.
- CMP-3-deoxy-D-manno-octulosonate + KDO-lipid IV(A) (glucosediaminyl) -> CMP + H+ + KDO(2)-lipid IV(A) (glucosediaminyl) in the cytosol. 3-deoxy-D-manno-octulosonic acid transferase (glucosediaminyl), encoded by WP_027937069.1.
- Dodecanoyl-ACP (n-C12:0ACP) + KDO(2)-lipid IV(A) (glucosediaminyl) -> Acyl carrier protein + KDO(2)-lipid IV(A) with laurate (glucosediaminyl) in the cytosol. Endotoxin Synthesis (lauroyl transferase) (glucosediaminyl), encoded by WP_027937063.1.
- Myristoyl-ACP (n-C14:0ACP) + KDO(2)-lipid IV(A) with laurate (glucosediaminyl) -> Acyl carrier protein + KDO(2)-lipid (A) (glucosediaminyl) in the cytosol. Endotoxin Synthesis (myristoyl transferase) (glucosediaminyl), no gene assigned.
- ADP-L-glycero-D-manno-heptose + KDO(2)-lipid (A) (glucosediaminyl) -> ADP + H+ + Heptosyl-kdo2-lipidA (glucosediaminyl) in the cytosol. Heptosyltransferase I (LPS core synthesis) (glucosediaminyl), no gene assigned.
- ADP-L-glycero-D-manno-heptose + Heptosyl-kdo2-lipidA (glucosediaminyl) -> ADP + H+ + Heptosyl-heptosyl-kdo2-lipidA (glucosediaminyl) in the cytosol. Heptosyltransferase II (LPS core synthesis) (glucosediaminyl), encoded by WP_051296493.1.
- UDPglucose + Heptosyl-heptosyl-kdo2-lipidA (glucosediaminyl) -> H+ + UDP + Glucosyl-heptosyl-heptosyl-kdo2-lipidA (glucosediamine) in the cytosol. Glucosyltransferase (LPS core synthesis) (glucosediamine) (glucosyl-(1->4Hep1)-heptosyl-(1->3)-heptosyl-(1->5)-kdo2-lipidA), encoded by WP_027937087.1.
- ADP-L-glycero-D-manno-heptose + Glucosyl-heptosyl-heptosyl-kdo2-lipidA (glucosediamine) -> ADP + H+ + Heptosyl-glucosyl-heptosyl-heptosyl-kdo2-lipidA (glucosediamine) in the cytosol. Heptosyltransferase (LPS core synthesis) (glucosediamine) (heptosyl-(1->3Hep2)-glucosyl-(1->4Hep1)-heptosyl-(1->3)-heptosyl-(1->5)-kdo2-lipidA), no gene assigned.
- ATP [cytosol] + H2O [cytosol] + Heptosyl-glucosyl-heptosyl-heptosyl-kdo2-lipidA (glucosediamine) [cytosol] -> ADP [cytosol] + H+ [cytosol] + Phosphate [cytosol] + Heptosyl-glucosyl-heptosyl-heptosyl-kdo2-lipidA (glucosediamine) [periplasm]. Geobacter metallireucens modelified lipid A transport via ABC system (periplasm), encoded by WP_027937068.1.
- Undecaprenyl phosphate-4-amino-4-deoxy-L-arabinose + Heptosyl-glucosyl-heptosyl-heptosyl-kdo2-lipidA (glucosediamine) -> Undecaprenyl phosphate + 4-Amino-4-deoxy-L-arabinose modified core oligosaccharide lipid A (G. metallireducens, variant 2) in the periplasm. 4-amino-4-deoxy-L-arabinotransferase (LPS lipid A modification, periplasmic face of membrane)), encoded by WP_027937373.1.
- ATP [cytosol] + H2O [cytosol] + 4-Amino-4-deoxy-L-arabinose modified core oligosaccharide lipid A (G. metallireducens, variant 2) [periplasm] -> ADP [cytosol] + H+ [cytosol] + Phosphate [cytosol] + 4-Amino-4-deoxy-L-arabinose modified core oligosaccharide lipid A (G. metallireducens, variant 2) [extracellular space]. G. metallireducens core lipid A transport via ABC system (periplasm to extracellular), no gene assigned.
- Undecaprenyl phosphate [periplasm] -> Undecaprenyl phosphate [cytosol]. Undecaprenyl phosphate transport (cytoplasm to periplasm), no gene assigned.
- H2O + UDP-2,3-bis(3-hydroxytetradecanoyl)glucosediamine -> 2 H+ + UMP + 2,3-Bis(3-hydroxytetradecanoyl)-beta-D-glucosediamine 1-phosphate in the cytosol. UDP-N-2,N-3-di-(3-hydroxyacyl)glucosediamine pyrophosphatase, no gene assigned.
- H2O + UDP-3-O-(3-hydroxytetradecanoyl)-N-acetylglucosamine -> Acetate + UDP-3-O-(3-hydroxytetradecanoyl)-D-glucosamine in the cytosol. UDP-3-O-acetylglucosamine deacetylase (EC 3.5.1.108), encoded by WP_037350642.1.
- (R)-3-Hydroxytetradecanoyl-[acyl-carrier protein] + UDP-3-O-(3-hydroxytetradecanoyl)-D-glucosamine -> Acyl carrier protein + H+ + UDP-2,3-bis(3-hydroxytetradecanoyl)glucosamine in the cytosol. UDP-3-O-(3-hydroxymyristoyl)glucosamine acyltransferase (EC 2.3.1.191), encoded by WP_027937061.1.
- 2,3-Bis(3-hydroxytetradecanoyl)-beta-D-glucosaminyl 1-phosphate + UDP-2,3-bis(3-hydroxytetradecanoyl)glucosamine -> H+ + Lipid A Disaccharide + UDP in the cytosol. Lipid A disaccaride synthase (EC 2.4.1.182), encoded by WP_027937067.1.
- ATP + Lipid A Disaccharide -> ADP + H+ + 2,3,2'3'-Tetrakis(beta-hydroxymyristoyl)-D-glucosaminyl-1,6-beta-D-glucosamine 1,4'-bisphosphate in the cytosol. Tetraacyldisaccharide 4'kinase (EC 2.7.1.130), encoded by WP_027937070.1.
- H2O + UDP-2,3-bis(3-hydroxytetradecanoyl)glucosamine -> 2 H+ + 2,3-Bis(3-hydroxytetradecanoyl)-beta-D-glucosaminyl 1-phosphate + UMP in the cytosol. UDP-sugar hydrolase (EC 3.6.1.54), no gene assigned.
- KDO(2)-lipid IV(A) with laurate + Myristoyl-ACP (n-C14:0ACP) -> Acyl carrier protein + KDO(2)-lipid (A) in the cytosol. Endotoxin Synthesis (myristoyl transferase) (EC 2.3.1.243), no gene assigned.
- ADP-L-glycero-D-manno-heptose + KDO(2)-lipid (A) -> ADP + H+ + Heptosyl-kdo2-lipidA in the cytosol. Heptosyltransferase I (LPS core synthesis) (EC 2.4), no gene assigned.
- ADP-L-glycero-D-manno-heptose + Heptosyl-kdo2-lipidA -> ADP + H+ + Heptosyl-heptosyl-kdo2-lipidA in the cytosol. Heptosyltransferase II (LPS core synthesis) (EC 2), encoded by WP_051296493.1.
- Heptosyl-heptosyl-kdo2-lipidA + UDPglucose -> H+ + UDP + Glucosyl-heptosyl-heptosyl-kdo2-lipidA in the cytosol. Glucosyltransferase (LPS core synthesis) (glucosyl-(1->4Hep1)-heptosyl-(1->3)-heptosyl-(1->5)-kdo2-lipidA), encoded by WP_027937087.1.
- ADP-L-glycero-D-manno-heptose + Glucosyl-heptosyl-heptosyl-kdo2-lipidA -> ADP + H+ + Heptosyl-glucosyl-heptosyl-heptosyl-kdo2-lipidA in the cytosol. Heptosyltransferase (LPS core synthesis) (heptosyl-(1->3Hep2)-glucosyl-(1->4Hep1)-heptosyl-(1->3)-heptosyl-(1->5)-kdo2-lipidA), no gene assigned.
- ATP [cytosol] + H2O [cytosol] + Heptosyl-glucosyl-heptosyl-heptosyl-kdo2-lipidA [cytosol] -> ADP [cytosol] + H+ [cytosol] + Phosphate [cytosol] + Heptosyl-glucosyl-heptosyl-heptosyl-kdo2-lipidA [periplasm]. Geobacter metallireucens modelified lipid A transport via ABC system (periplasm), encoded by WP_027937068.1.
- Undecaprenyl phosphate-4-amino-4-deoxy-L-arabinose + Heptosyl-glucosyl-heptosyl-heptosyl-kdo2-lipidA -> Undecaprenyl phosphate + 4-Amino-4-deoxy-L-arabinose modified core oligosaccharide lipid A (G. metallireducens, variant 1) in the periplasm. 4-amino-4-deoxy-L-arabinotransferase (LPS lipid A modification, periplasmic face of membrane)), encoded by WP_027937373.1.
- ATP [cytosol] + H2O [cytosol] + 4-Amino-4-deoxy-L-arabinose modified core oligosaccharide lipid A (G. metallireducens, variant 1) [periplasm] -> ADP [cytosol] + H+ [cytosol] + Phosphate [cytosol] + 4-Amino-4-deoxy-L-arabinose modified core oligosaccharide lipid A (G. metallireducens, variant 1) [extracellular space]. G. metallireducens core lipid A transport via ABC system (periplasm to extracellular), no gene assigned.
- ATP [cytosol] + H2O [cytosol] + KDO(2)-lipid (A) [cytosol] -> ADP [cytosol] + H+ [cytosol] + Phosphate [cytosol] + KDO(2)-lipid (A) [periplasm]. Lipid A transport via ABC system (periplasm), encoded by WP_027937068.1 or WP_027938448.1.
- ATP [cytosol] + H2O [cytosol] + KDO(2)-lipid (A) [periplasm] -> ADP [cytosol] + H+ [cytosol] + Phosphate [cytosol] + KDO(2)-lipid (A) [extracellular space]. Lipid A transport via ABC system (periplasm to extracellular), no gene assigned.
- Sedoheptulose 7-phosphate -> D-Glycero-D-manno-heptose 7-phosphate in the cytosol. Sedoheptulose 7-phosphate isomerase (EC 5.3.1.28), encoded by WP_051296533.1 or WP_051296534.1 or WP_051296757.1.
- ATP + D-Glycero-D-manno-heptose 7-phosphate -> ADP + D-Glycero-D-manno-heptose 1,7-bisphosphate + H+ in the cytosol. D-glycero-D-manno-heptose 7-phosphate kinase, encoded by WP_027937092.1 or WP_037350765.1.
- D-Glycero-D-manno-heptose 1,7-bisphosphate + H2O -> D-Glycero-D-manno-heptose 1-phosphate + Phosphate in the cytosol. D-glycero-D-manno-heptose 1,7-bisphosphate phosphatase, encoded by WP_027937190.1.
- ATP + D-Glycero-D-manno-heptose 1-phosphate + H+ -> ADP-D-glycero-D-manno-heptose + Diphosphate in the cytosol. D-glycero-D-manno-hepose 1-phosphate adenyltransferase (EC 2.7.7.70), encoded by WP_027937092.1 or WP_037350765.1.
- ADP-D-glycero-D-manno-heptose -> ADP-L-glycero-D-manno-heptose in the cytosol. ADP-D-glycero-D-manno-heptose epimerase (EC 5.1.3.20), encoded by WP_027937093.1 or WP_027937122.1.
- NAD+ + UDP-N-acetyl-D-glucosamine <-> H+ + NADH + UDP-2-acetamido-2-deoxy-alpha-D-ribo-hexopyranos-3-ulose in the cytosol. UDP-N-acetylglucosamine 3-dehydrogenase, NAD-dependent, no gene assigned.
- L-Glutamate + UDP-2-acetamido-2-deoxy-alpha-D-ribo-hexopyranos-3-ulose <-> 2-Oxoglutarate + UDP-2-N-acetylglucose-2,3-diamine in the cytosol. UDP-2-acetamido-2-deoxy-alpha-D-ribo-hexopyranos-3-ulose 3-aminotransferase, encoded by WP_027937125.1.
- L-Glutamate + UDP-4-keto-pyranose <-> 2-Oxoglutarate + Uridine 5''-diphospho-{beta}-4-deoxy-4-amino-L-arabinose in the cytosol. UDP-4''-ketopentose:UDP-4-amino-4-deoxy-L-arabinose aminotransferase (EC 2.6.1.87), encoded by WP_027937099.1 or WP_027937182.1.
- NAD+ + UDP-D-glucuronate -> CO2 + NADH + UDP-4-keto-pyranose in the cytosol. UDP-glucuronate C-4'' decarboxylase (EC 1.1.1.305), no gene assigned.
- Undecaprenyl phosphate-4-amino-4-deoxy-L-arabinose [cytosol] -> Undecaprenyl phosphate-4-amino-4-deoxy-L-arabinose [periplasm]. Transport (cytoplasm to periplasm), no gene assigned.